EMBL GEMs Mycobacterium mantenii DSM 45255: Murein Recycling
Organism: Mycobacterium mantenii DSM 45255
9 reactions and 5 genes.
The model file names no subsystems; reactions are grouped by the subsystem or pathway that their identifiers have in BiGG, VMH, KEGG or MetaCyc, so a group may be only a fragment of its pathway.

1. D-alanine-D-alanine dipeptidase, EC 3.4.13.22
   D-Alanyl-D-alanine + H2O => 2 D-Alanine  (cytosol)
   Genes: WP_083093853.1 or WP_083098816.1

2. Murein D,D-endopeptidase (murein4px4p) (periplasm)
   H2O + Two disacharide linked murein units, tetrapeptide corsslinked tetrapeptide (A2pm->D-ala) (middle of chain) => Two linked disacharide tetrapeptide murein units (uncrosslinked, middle of chain)  (periplasm)
   Genes: WP_083099024.1

3. Murein lytic transglycosylase (murein4p4p) (periplasm)
   Two linked disacharide tetrapeptide murein units (uncrosslinked, middle of chain) => 2 N-Acetyl-D-glucosamine(anhydrous)N-Acetylmuramyl-tetrapeptide  (periplasm)

4. N-Acetyl-D-glucosamine(anhydrous)N-Acetylmuramyl-tetrapeptide amidase (periplasm)
   N-Acetyl-D-glucosamine(anhydrous)N-Acetylmuramyl-tetrapeptide + H2O => L-alanine-D-glutamate-meso-2,6-diaminoheptanedioate-D-alanine + N-Acetyl-D-glucosamine(anhydrous)N-Acetylmuramic acid  (periplasm)
   Genes: WP_083095089.1

5. GlcNAc-anhMurNAc transport in via proton symport (periplasm)
   N-Acetyl-D-glucosamine(anhydrous)N-Acetylmuramic acid [periplasm] + H+ [periplasm] => N-Acetyl-D-glucosamine(anhydrous)N-Acetylmuramic acid [cytosol] + H+ [cytosol]

6. N-Acetyl-D-glucosamine(anhydrous)N-Acetylmuramyl beta -1,4-N-acetylglucosaminidase
   N-Acetyl-D-glucosamine(anhydrous)N-Acetylmuramic acid + H2O => N-Acetyl-D-glucosamine + 1,6-anhydrous-N-Acetylmuramate  (cytosol)
   Genes: WP_083096672.1

7. N-acetylglucosamine kinase, EC 2.7.1.59
   N-Acetyl-D-glucosamine + ATP => N-Acetyl-D-glucosamine 6-phosphate + ADP + H+  (cytosol)

8. 1,6-anhydrous-N-Acetylmuramate kinase
   1,6-anhydrous-N-Acetylmuramate + ATP + H2O => N-acetylmuramate 6-phosphate + ADP + H+  (cytosol)

9. Murein D,D-endopeptidase (murein5px4p) (periplasm)
   H2O + Two disacharide linked murein units, pentapeptide crosslinked tetrapeptide (A2pm->D-ala) (middle of chain) => Two linked disacharide pentapeptide and tetrapeptide murein units (uncrosslinked, middle of chain)  (periplasm)
   Genes: WP_083099024.1

Genes: WP_083095089.1, WP_083096672.1, WP_083093853.1, WP_083098816.1, WP_083099024.1